Pathway: Mannose type O-glycan biosynthesis - Cordyceps militaris
KEGG pathway cmt00515
Organism: Cordyceps militaris (Eukaryotes > Fungi > Ascomycetes > Sordariomycetes)
Genes are placed on KEGG's reference pathway by orthology. The organism may not use every step.
Class: Metabolism > Glycan biosynthesis and metabolism

Biosynthesis of mammalian O-mannosyl glycans is initiated by the transfer of mannose from mannose-P-Dol to serine or threonine residue, followed by extensions with N-acetylglucosamine (GlcNAc) and galactose (Gal) to generate core M1, M2 and M3 glycans. Core M1 and M2 glycans can then be further attached by fucose residues, sialic acid terminals and sulfatded glucuroinc acid terminals. Core M3 glycan is involved in the synthesis of alpha-dystroglycan, a heavily glycosylated protein found in muscle and brain tissues. Core M3 glycan contains a tandem repeat of ribitol 5-phosphate (Rbo5P) and -alpha3-GlcA-beta3-Xyl- repeating structures. Defects of genes encoding core glycans and modified core M3 glycans are associated with various congenital diseases, such as muscular dystrophies caused by reduced O-mannosylation of alpha-dystroglycan in skeletal muscles.

Reactions
* Dolichyl phosphate D-mannose + [Protein]-L-serine => (Man)1 (Ser/Thr)1. Dolichyl phosphate D-mannose + [Protein]-L-serine <=> Dolichyl phosphate + G13027 (R07620, EC 2.4.1.109). Catalysed by dolichyl-phosphate-mannose-protein mannosyltransferase: CCM_08903, CCM_09188, CCM_06553.
